Leukotriene metabolism in Pan paniscus (part 1 of 2)
Subsystem of 9597 (GEMsforTrophicLevels), a genome-scale metabolic model of Pan paniscus. It holds 170 reactions and 188 genes.

1. Gamma-Glutamyltransferase (HMR_1084), EC 2.3.2.2
   H+ + leukotriene C4 => 5-L-gamma-glutamyl + LTD4  (extracellular)
   Genes: GGT5 or GGT7 or GGT6
   Evidence: PMID 6122208

2. Membrane Dipeptidase (HMR_1085), EC 3.4.13.19
   H2O + LTD4 => glycine + leukotriene E4  (extracellular)
   Genes: DPEP1 or DPEP3 or DPEP2
   Evidence: PMID 3563417, 6293969

3. HMR_1088, EC 2.3.1.-
   CoA + H+ + N-acetyl-LTE4 <=> acetyl-CoA + leukotriene E4  (cytosol)
   Genes: NAT8 or ZDHHC22 or ENSPPAG00000016192 or NAA20 or ZDHHC15 or YKT6 or ENSPPAG00000019849 or LCLAT1 or ZDHHC14 or ZDHHC6 or NAA80 or PNPLA3 or MBOAT1 or NAT16 or ZDHHC17 or NAA40 or ZDHHC16 or ZDHHC3 or ZDHHC20 or ZDHHC1 or ZDHHC4 or LPCAT2 or ZDHHC18 or MBOAT7 or MBOAT4 or PORCN or DGAT2L6 or SATL1 or ZDHHC23 or ESCO1 or LPCAT4 or LPGAT1 or PLAAT2 or NAA50 or ZDHHC2 or NAT10 or GLYATL3 or LPCAT3 or NAA10 or SH3GLB1 or ESCO2 or ZDHHC5 or ZDHHC21 or ZDHHC7 or ZDHHC9 or ZDHHC12 or NAA60 or NAT9 or LPCAT1 or HHAT or PLA2G15 or ZDHHC24 or MBOAT2 or ZDHHC19 or ZDHHC13
   Evidence: PMID 9870464, 9755286, 10833489, 9526099

4. HMR_1087
   H+ + leukotriene E4 => 11-trans-LTE4  (cytosol)

5. HMR_1091, EC 2.3.1.-
   CoA + H+ + N-acetyl-LTE4 <=> acetyl-CoA + leukotriene E4  (nucleus)
   Genes: NAT8 or ZDHHC22 or ENSPPAG00000016192 or NAA20 or ZDHHC15 or YKT6 or ENSPPAG00000019849 or LCLAT1 or ZDHHC14 or ZDHHC6 or NAA80 or PNPLA3 or MBOAT1 or NAT16 or ZDHHC17 or NAA40 or ZDHHC16 or ZDHHC3 or ZDHHC20 or ZDHHC1 or ZDHHC4 or LPCAT2 or ZDHHC18 or MBOAT7 or MBOAT4 or PORCN or DGAT2L6 or SATL1 or ZDHHC23 or ESCO1 or LPCAT4 or LPGAT1 or PLAAT2 or NAA50 or ZDHHC2 or NAT10 or GLYATL3 or LPCAT3 or NAA10 or SH3GLB1 or ESCO2 or ZDHHC5 or ZDHHC21 or ZDHHC7 or ZDHHC9 or ZDHHC12 or NAA60 or NAT9 or LPCAT1 or HHAT or PLA2G15 or ZDHHC24 or MBOAT2 or ZDHHC19 or ZDHHC13
   Evidence: PMID 9870464, 9755286, 10833489, 9526099

6. HMR_1093, EC 1.13.11.31, 1.13.11.34
   5,6-epoxytetraene + H2O + NADP+ <=> H+ + leukotriene A4 + NADPH + O2  (cytosol)
   Genes: ALOX12 or ALOX5
   Evidence: PMID 10224163, 9870464, 11323741

7. HMR_1080, EC 3.3.2.6, 3.4.11.6
   H2O + leukotriene A4 => leukotriene B4  (cytosol)
   Genes: LTA4H or RNPEP
   Evidence: PMID 6490615, 2995393

8. HMR_1100, EC 1.1.1.184
   leukotriene B4 + NAD+ => 12-keto-LTB4 + H+ + NADH  (cytosol)
   Genes: CBR3 or CBR1 or DHRS4
   Evidence: PMID 9862787, 11368003, 9799565

9. HMR_1107, EC 1.14.13.30
   12-keto-LTB4 + H+ + NADPH + O2 => 12-oxo-20-hydroxy-LTB4 + H2O + NADP+  (cytosol)
   Genes: CYP4F11 or CYP4F2 or CYP4F8 or CYP4F3 or CYP4F22
   Evidence: PMID 9799565, 9862787, 11368003

10. HMR_1109, EC 1.14.13.30
   12-oxo-20-hydroxy-LTB4 + H+ + NADPH + O2 => 12-oxo-20-dihydroxy-LTB4 + H2O + NADP+  (cytosol)
   Genes: CYP4F11 or CYP4F2 or CYP4F8 or CYP4F3 or CYP4F22
   Evidence: PMID 9799565, 9862787, 11368003

11. HMR_1111, EC 1.14.13.30
   12-oxo-20-dihydroxy-LTB4 + H+ + NADPH + O2 => 12-oxo-20-trihydroxy-LTB4 + H2O + NADP+  (cytosol)
   Genes: CYP4F11 or CYP4F2 or CYP4F8 or CYP4F3 or CYP4F22
   Evidence: PMID 9799565, 9862787, 11368003

12. HMR_1114
   12-oxo-20-carboxy-LTB4 + H+ + H2O <=> 12-oxo-20-trihydroxy-LTB4  (cytosol)
   Evidence: PMID 9799565, 9862787, 11368003

13. HMR_1113
   12,20-dioxo-LTB4 + H2O <=> 12-oxo-20-dihydroxy-LTB4  (cytosol)
   Evidence: PMID 9799565, 9862787, 11368003

14. HMR_1119, EC 2.5.1.18
   12-keto-LTB4 + GSH <=> 12-oxo-c-LTB3  (cytosol)
   Genes: GSTK1 or ENSPPAG00000024775 or GSTM3 or LOC129392920 or GSTO1 or GSTO2 or PTGES or LOC100969609 or GSTA4 or ENSPPAG00000034147 or MGST1 or MGST2 or LOC100975326 or GSTT2B or GSTM4 or MGST3 or LOC100975656 or HPGDS or GSTZ1 or GSTP1
   Evidence: PMID 8244977

15. HMR_1123, EC 1.1.1.184
   10,11-dihydro-12R-hydroxy-LTC4 + NADP+ <=> 12-oxo-c-LTB3 + H+ + NADPH  (cytosol)
   Genes: CBR3 or CBR1 or DHRS4
   Evidence: PMID 8244977

16. HMR_1228, EC 1.3.1.-
   12-keto-LTB4 + H+ + NADH => 10,11-dihydro-12-oxo-LTB4 + NAD+  (cytosol)
   Genes: PTGR1 or TECRL or HSD17B12
   Evidence: PMID 9862787, 8244977

17. HMR_1231, EC 1.1.1.184
   10,11-dihydro-12-oxo-LTB4 + H+ + NADPH => 10,11-dihydro-LTB4 + NADP+  (cytosol)
   Genes: CBR3 or CBR1 or DHRS4
   Evidence: PMID 9862787, 8244977

18. HMR_1234, EC 1.14.13.30
   10,11-dihydro-LTB4 + H+ + NADPH + O2 => 20-OH-10,11-dihydro-LTB4 + H2O + NADP+  (cytosol)
   Genes: CYP4F11 or CYP4F2 or CYP4F8 or CYP4F3 or CYP4F22
   Evidence: PMID 9862787, 8244977

19. HMR_1236, EC 1.14.13.30
   20-OH-10,11-dihydro-LTB4 + H+ + NADPH + O2 => 10,11-dihydro-20-dihydroxy-LTB4 + H2O + NADP+  (cytosol)
   Genes: CYP4F11 or CYP4F2 or CYP4F8 or CYP4F3 or CYP4F22
   Evidence: PMID 9862787, 8244977

20. HMR_1238, EC 1.14.13.30
   10,11-dihydro-20-dihydroxy-LTB4 + H+ + NADPH + O2 => 10,11-dihydro-20-trihydroxy-LTB4 + H2O + NADP+  (cytosol)
   Genes: CYP4F11 or CYP4F2 or CYP4F8 or CYP4F3 or CYP4F22
   Evidence: PMID 9862787, 8244977

21. HMR_1241
   10,11-dihydro-20-trihydroxy-LTB4 <=> 20-COOH-10,11-dihydro-LTB4 + H+ + H2O  (cytosol)

22. HMR_1244, EC 1.1.1.184
   20-COOH-10,11-dihydro-LTB4 + NADP+ => 20-COOH-LTB4 + H+ + NADPH  (cytosol)
   Genes: CBR3 or CBR1 or DHRS4
   Evidence: PMID 9862787, 8847485

23. HMR_1132, EC 1.2.1.3
   20-COOH-LTB4 + 2 H+ + NADH <=> 20-oxo-LTB4 + H2O + NAD+  (cytosol)
   Genes: ALDH1B1 or ALDH2 or ALDH3A2 or ALDH9A1
   Evidence: PMID 9799565, 9862787, 11368003

24. Alcohol Dehydrogenase (HMR_1129), EC 1.1.1.1
   20-OH-LTB4 + NAD+ <=> 20-oxo-LTB4 + H+ + NADH  (cytosol)
   Genes: LOC100971436 or ADH7 or ADH5 or ADH6 or ENSPPAG00000037337 or ADH4 or ADHFE1
   Evidence: PMID 9862787, 11368003, 9799565

25. HMR_1248, EC 6.2.1.3
   20-COOH-LTB4 + ATP + CoA <=> 20-CoA-20-oxo-LTB4 + AMP + PPi  (cytosol)
   Genes: ACSL5 or MEIKIN or ACSL3 or ACSBG2 or ACSL4 or ACSBG1 or ACSL1 or ACSL6 or SLC27A2
   Evidence: PMID 9784915

26. HMR_1263, EC 6.2.1.3
   10,11-dihydro-LTB4-CoA + AMP + PPi <=> 10,11-dihydro-LTB4 + ATP + CoA  (cytosol)
   Genes: ACSL5 or MEIKIN or ACSL3 or ACSBG2 or ACSL4 or ACSBG1 or ACSL1 or ACSL6 or SLC27A2
   Evidence: PMID 9784915

27. HMR_1285
   10,11-dihydro-12-epi-LTB4 <=> 10,11-dihydro-LTB4  (cytosol)
   Evidence: PMID 9862787, 8244977

28. Carbonyl Reductase (NADPH) (HMR_1280), EC 1.1.1.184
   10,11-dihydro-12-epi-LTB4 + NADP+ <=> 10,11-dihydro-12-oxo-LTB4 + H+ + NADPH  (cytosol)
   Genes: CBR3 or CBR1 or DHRS4

29. Leukotriene-B4 20-Monooxygenase (HMR_1126), EC 1.14.13.30
   H+ + leukotriene B4 + NADPH + O2 => 20-OH-LTB4 + H2O + NADP+  (cytosol)
   Genes: CYP4F11 or CYP4F2 or CYP4F8 or CYP4F3 or CYP4F22

30. HMR_1137, EC 1.14.13.30
   20-OH-LTB4 + H+ + NADPH + O2 => 20-dihydroxy-LTB4 + H2O + NADP+  (cytosol)
   Genes: CYP4F11 or CYP4F2 or CYP4F8 or CYP4F3 or CYP4F22
   Evidence: PMID 9799565, 9862787, 11368003

31. HMR_1139, EC 1.14.13.30
   20-dihydroxy-LTB4 + H+ + NADPH + O2 => 20-trihydroxy-LTB4 + H2O + NADP+  (cytosol)
   Genes: CYP4F11 or CYP4F2 or CYP4F8 or CYP4F3 or CYP4F22
   Evidence: PMID 9799565, 9862787, 11368003

32. Leukotriene-C4 Synthase (HMR_1081), EC 4.4.1.20
   GSH + leukotriene A4 => leukotriene C4  (cytosol)
   Genes: LTC4S
   Evidence: PMID 8052639, 7937884

33. HMR_4796, EC 2.3.2.2
   H2O + leukotriene C4 => glutamate + LTD4  (cytosol)
   Genes: GGT5 or GGT7 or GGT6
   Evidence: PMID 1968061

34. HMR_1092
   H2O + leukotriene A4 => 12-epi-LTB4  (cytosol)

35. HMR_1096, EC 1.13.11.31, 1.13.11.34
   H+ + leukotriene A4 + NADPH + O2 => 5,6-epoxytetraene + H2O + NADP+  (nucleus)
   Genes: ALOX12 or ALOX5
   Evidence: PMID 10224163, 9870464, 11323741

36. HMR_1098, EC 1.1.1.-
   13,14-dihydro-15-oxo-lipoxin A4 + NADP+ <=> 15-oxo-lipoxin A4 + H+ + NADPH  (cytosol)
   Genes: SDR9C7 or HSD17B11 or HSD11B1L or RDH13 or AKR1B15 or SDR42E2 or HSD3B7 or ADH5 or MDH1B or AKR1B10 or HSD17B8 or AKR1C4 or HTATIP2 or SDR16C5 or LOC100986729 or CTBP1 or SDR42E1 or ENSPPAG00000033270 or HSD11B2 or CBR4 or WWOX or HSD17B14 or BDH2 or LOC100976049 or RDH10 or RDH12
   Evidence: PMID 10837478

37. HMR_1097, EC 1.1.1.141
   15-oxo-lipoxin A4 + H+ + NADH <=> lipoxin A4 + NAD+  (cytosol)
   Genes: HPGD

38. HMR_1099, EC 1.1.1.141
   13,14-dihydro-15-oxo-lipoxin A4 + H+ + NADPH <=> 13,14-dihydro-lipoxin A4 + NADP+  (cytosol)
   Genes: HPGD

39. HMR_1101, EC 1.1.1.184
   leukotriene B4 + NAD+ => 12-keto-LTB4 + H+ + NADH  (mitochondria)
   Genes: CBR3 or CBR1 or DHRS4
   Evidence: PMID 9862787, 11368003, 9799565

40. HMR_1120, EC 2.5.1.18
   12-keto-LTB4 + GSH <=> 12-oxo-c-LTB3  (mitochondria)
   Genes: GSTK1 or ENSPPAG00000024775 or GSTM3 or LOC129392920 or GSTO1 or GSTO2 or PTGES or LOC100969609 or GSTA4 or ENSPPAG00000034147 or MGST1 or MGST2 or LOC100975326 or GSTT2B or GSTM4 or MGST3 or LOC100975656 or HPGDS or GSTZ1 or GSTP1
   Evidence: PMID 8244977

41. HMR_1124, EC 1.1.1.184
   10,11-dihydro-12R-hydroxy-LTC4 + NADP+ <=> 12-oxo-c-LTB3 + H+ + NADPH  (mitochondria)
   Genes: CBR3 or CBR1 or DHRS4
   Evidence: PMID 8244977

42. HMR_1229, EC 1.3.1.-
   12-keto-LTB4 + H+ + NADH => 10,11-dihydro-12-oxo-LTB4 + NAD+  (mitochondria)
   Genes: PTGR1 or TECRL or HSD17B12
   Evidence: PMID 9862787, 8244977

43. HMR_1232, EC 1.1.1.184
   10,11-dihydro-12-oxo-LTB4 + H+ + NADPH => 10,11-dihydro-LTB4 + NADP+  (mitochondria)
   Genes: CBR3 or CBR1 or DHRS4
   Evidence: PMID 9862787, 8244977

44. HMR_1264, EC 6.2.1.3
   10,11-dihydro-LTB4-CoA + AMP + PPi <=> 10,11-dihydro-LTB4 + ATP + CoA  (mitochondria)
   Genes: ACSL5 or MEIKIN or ACSL3 or ACSBG2 or ACSL4 or ACSBG1 or ACSL1 or ACSL6 or SLC27A2
   Evidence: PMID 9784915

45. HMR_1281, EC 1.1.1.184
   10,11-dihydro-12-epi-LTB4 + NADP+ <=> 10,11-dihydro-12-oxo-LTB4 + H+ + NADPH  (mitochondria)
   Genes: CBR3 or CBR1 or DHRS4

46. Carbonyl Reductase (NADPH) (HMR_1102), EC 1.1.1.184
   leukotriene B4 + NADP+ => 12-keto-LTB4 + H+ + NADPH  (mitochondria)
   Genes: CBR3 or CBR1 or DHRS4
   Evidence: PMID 7929234, 1326548

47. HMR_1103, EC 1.1.1.184
   leukotriene B4 + NAD+ => 12-keto-LTB4 + H+ + NADH  (endoplasmic reticulum)
   Genes: CBR3 or CBR1 or DHRS4
   Evidence: PMID 9862787, 11368003, 9799565

48. HMR_1108, EC 1.14.13.30
   12-keto-LTB4 + H+ + NADPH + O2 => 12-oxo-20-hydroxy-LTB4 + H2O + NADP+  (endoplasmic reticulum)
   Genes: CYP4F11 or CYP4F2 or CYP4F8 or CYP4F3 or CYP4F22
   Evidence: PMID 9799565, 9862787, 11368003

49. HMR_1110, EC 1.14.13.30
   12-oxo-20-hydroxy-LTB4 + H+ + NADPH + O2 => 12-oxo-20-dihydroxy-LTB4 + H2O + NADP+  (endoplasmic reticulum)
   Genes: CYP4F11 or CYP4F2 or CYP4F8 or CYP4F3 or CYP4F22
   Evidence: PMID 9799565, 9862787, 11368003

50. HMR_1112, EC 1.14.13.30
   12-oxo-20-dihydroxy-LTB4 + H+ + NADPH + O2 => 12-oxo-20-trihydroxy-LTB4 + H2O + NADP+  (endoplasmic reticulum)
   Genes: CYP4F11 or CYP4F2 or CYP4F8 or CYP4F3 or CYP4F22
   Evidence: PMID 9799565, 9862787, 11368003

51. HMR_1115
   12-oxo-20-carboxy-LTB4 + H+ + H2O <=> 12-oxo-20-trihydroxy-LTB4  (endoplasmic reticulum)
   Evidence: PMID 9799565, 9862787, 11368003

52. HMR_1121, EC 2.5.1.18
   12-keto-LTB4 + GSH <=> 12-oxo-c-LTB3  (endoplasmic reticulum)
   Genes: GSTK1 or ENSPPAG00000024775 or GSTM3 or LOC129392920 or GSTO1 or GSTO2 or PTGES or LOC100969609 or GSTA4 or ENSPPAG00000034147 or MGST1 or MGST2 or LOC100975326 or GSTT2B or GSTM4 or MGST3 or LOC100975656 or HPGDS or GSTZ1 or GSTP1
   Evidence: PMID 8244977

53. HMR_1105, EC 1.1.1.184
   leukotriene B4 + NADP+ => 12-keto-LTB4 + H+ + NADPH  (peroxisome)
   Genes: CBR3 or CBR1 or DHRS4
   Evidence: PMID 7929234, 1326548

54. HMR_1122, EC 2.5.1.18
   12-keto-LTB4 + GSH <=> 12-oxo-c-LTB3  (peroxisome)
   Genes: GSTK1 or ENSPPAG00000024775 or GSTM3 or LOC129392920 or GSTO1 or GSTO2 or PTGES or LOC100969609 or GSTA4 or ENSPPAG00000034147 or MGST1 or MGST2 or LOC100975326 or GSTT2B or GSTM4 or MGST3 or LOC100975656 or HPGDS or GSTZ1 or GSTP1
   Evidence: PMID 8244977

55. HMR_1125, EC 1.1.1.184
   10,11-dihydro-12R-hydroxy-LTC4 + NADP+ <=> 12-oxo-c-LTB3 + H+ + NADPH  (peroxisome)
   Genes: CBR3 or CBR1 or DHRS4
   Evidence: PMID 8244977

56. HMR_1230, EC 1.3.1.-
   12-keto-LTB4 + H+ + NADH => 10,11-dihydro-12-oxo-LTB4 + NAD+  (peroxisome)
   Genes: PTGR1 or TECRL or HSD17B12
   Evidence: PMID 9862787, 8244977

57. HMR_1233, EC 1.1.1.184
   10,11-dihydro-12-oxo-LTB4 + H+ + NADPH => 10,11-dihydro-LTB4 + NADP+  (peroxisome)
   Genes: CBR3 or CBR1 or DHRS4
   Evidence: PMID 9862787, 8244977

58. HMR_1266, EC 6.2.1.3
   10,11-dihydro-LTB4-CoA + AMP + PPi <=> 10,11-dihydro-LTB4 + ATP + CoA  (peroxisome)
   Genes: ACSL5 or MEIKIN or ACSL3 or ACSBG2 or ACSL4 or ACSBG1 or ACSL1 or ACSL6 or SLC27A2
   Evidence: PMID 9784915

59. HMR_1282, EC 1.1.1.184
   10,11-dihydro-12-epi-LTB4 + NADP+ <=> 10,11-dihydro-12-oxo-LTB4 + H+ + NADPH  (peroxisome)
   Genes: CBR3 or CBR1 or DHRS4

60. HMR_1106, EC 1.1.1.184
   leukotriene B4 + NAD+ => 12-keto-LTB4 + H+ + NADH  (peroxisome)
   Genes: CBR3 or CBR1 or DHRS4
   Evidence: PMID 9862787, 11368003, 9799565

61. HMR_1116, EC 1.1.1.184
   12-oxo-10,11-dihydro-20-COOH-LTB4 + NADP+ <=> 12-oxo-20-carboxy-LTB4 + H+ + NADPH  (cytosol)
   Genes: CBR3 or CBR1 or DHRS4
   Evidence: PMID 8244977, 9862787

62. HMR_1117, EC 1.1.1.184
   12-oxo-10,11-dihydro-20-COOH-LTB4 + NADP+ <=> 12-oxo-20-carboxy-LTB4 + H+ + NADPH  (endoplasmic reticulum)
   Genes: CBR3 or CBR1 or DHRS4
   Evidence: PMID 8244977, 9862787

63. Leukotriene-B4 20-Monooxygenase (HMR_1127), EC 1.14.13.30
   H+ + leukotriene B4 + NADPH + O2 => 20-OH-LTB4 + H2O + NADP+  (mitochondria)
   Genes: CYP4F11 or CYP4F2 or CYP4F8 or CYP4F3 or CYP4F22

64. HMR_1130, EC 1.1.1.1
   20-OH-LTB4 + NAD+ <=> 20-oxo-LTB4 + H+ + NADH  (mitochondria)
   Genes: LOC100971436 or ADH7 or ADH5 or ADH6 or ENSPPAG00000037337 or ADH4 or ADHFE1
   Evidence: PMID 9862787, 11368003, 9799565

65. HMR_1133, EC 1.2.1.3
   20-COOH-LTB4 + 2 H+ + NADH <=> 20-oxo-LTB4 + H2O + NAD+  (mitochondria)
   Genes: ALDH1B1 or ALDH2 or ALDH3A2 or ALDH9A1
   Evidence: PMID 9799565, 9862787, 11368003

66. HMR_1128, EC 1.14.13.30
   H+ + leukotriene B4 + NADPH + O2 => 20-OH-LTB4 + H2O + NADP+  (endoplasmic reticulum)
   Genes: CYP4F11 or CYP4F2 or CYP4F8 or CYP4F3 or CYP4F22

67. HMR_1131, EC 1.1.1.1
   20-OH-LTB4 + NAD+ <=> 20-oxo-LTB4 + H+ + NADH  (endoplasmic reticulum)
   Genes: LOC100971436 or ADH7 or ADH5 or ADH6 or ENSPPAG00000037337 or ADH4 or ADHFE1
   Evidence: PMID 9862787, 11368003, 9799565

68. HMR_1134, EC 1.2.1.3
   20-COOH-LTB4 + 2 H+ + NADH <=> 20-oxo-LTB4 + H2O + NAD+  (endoplasmic reticulum)
   Genes: ALDH1B1 or ALDH2 or ALDH3A2 or ALDH9A1
   Evidence: PMID 9799565, 9862787, 11368003

69. HMR_1136
   20-dihydroxy-LTB4 <=> 20-oxo-LTB4 + H2O  (endoplasmic reticulum)
   Evidence: PMID 9799565, 9862787, 11368003

70. HMR_1138, EC 1.14.13.30
   20-OH-LTB4 + H+ + NADPH + O2 => 20-dihydroxy-LTB4 + H2O + NADP+  (endoplasmic reticulum)
   Genes: CYP4F11 or CYP4F2 or CYP4F8 or CYP4F3 or CYP4F22
   Evidence: PMID 9799565, 9862787, 11368003

71. HMR_1140, EC 1.14.13.30
   20-dihydroxy-LTB4 + H+ + NADPH + O2 => 20-trihydroxy-LTB4 + H2O + NADP+  (endoplasmic reticulum)
   Genes: CYP4F11 or CYP4F2 or CYP4F8 or CYP4F3 or CYP4F22
   Evidence: PMID 9799565, 9862787, 11368003

72. HMR_1142
   20-COOH-LTB4 + H+ + H2O <=> 20-trihydroxy-LTB4  (endoplasmic reticulum)
   Evidence: PMID 9799565, 9862787, 11368003

73. HMR_1146, EC 1.1.1.184
   5-oxo-6-trans-LTB4 + H+ + NADPH <=> 6-trans-LTB4 + NADP+  (cytosol)
   Genes: CBR3 or CBR1 or DHRS4
   Evidence: PMID 9694844

74. HMR_1147, EC 1.1.1.184
   5-oxo-6-trans-LTB4 + H+ + NADPH <=> 6-trans-LTB4 + NADP+  (mitochondria)
   Genes: CBR3 or CBR1 or DHRS4
   Evidence: PMID 9694844

75. HMR_1148, EC 1.1.1.184
   5-oxo-6-trans-LTB4 + H+ + NADPH <=> 6-trans-LTB4 + NADP+  (peroxisome)
   Genes: CBR3 or CBR1 or DHRS4
   Evidence: PMID 9694844

76. HMR_1149
   5-oxo-6-trans-LTB4 + H+ + NADPH <=> 6,7-dihydro-5-oxo-LTB4 + NADP+  (cytosol)
   Genes: ENSPPAG00000005917 or CYP2A13 or CYP4F11 or CYP3A43 or CYP2F1 or CYP1A2 or CYP4F8 or CYP4F12 or CYP19A1 or CYP2S1 or CYP2B6 or CYP4Z1 or CYP2A7 or CYP4B1 or CYP4X1 or CYP1A1 or CYP2E1 or CYP3A4 or CYP3A5 or CYP2C8 or CYP2J2 or CYP2U1 or CYP1B1

77. HMR_1153, EC 1.14.14.1
   6,7-dihydro-5-oxo-LTB4 + H+ + NADPH <=> 6,7-dihydro-LTB4 + NADP+  (cytosol)
   Genes: ENSPPAG00000005917 or CYP2A13 or CYP4F11 or CYP3A43 or CYP2F1 or CYP1A2 or CYP4F8 or CYP4F12 or CYP19A1 or CYP2S1 or CYP2B6 or CYP4Z1 or CYP2A7 or CYP4B1 or CYP4X1 or CYP2C19 or CYP1A1 or CYP2E1 or CYP3A4 or CYP3A5 or CYP2C8 or CYP2J2 or CYP2U1 or CYP1B1
   Evidence: PMID 9694844

78. HMR_1157, EC 6.2.1.3
   5-oxo-12(R)-hydroxy-eicosa-(8E,10E,14Z)-trienoyl-CoA + AMP + PPi <=> 6,7-dihydro-5-oxo-LTB4 + ATP + CoA  (cytosol)
   Genes: ACSL5 or MEIKIN or ACSL3 or ACSBG2 or ACSL4 or ACSBG1 or ACSL1 or ACSL6 or SLC27A2
   Evidence: PMID 9784915

79. HMR_1150
   5-oxo-6-trans-LTB4 + H+ + NADPH <=> 6,7-dihydro-5-oxo-LTB4 + NADP+  (mitochondria)
   Genes: ENSPPAG00000005917 or CYP2A13 or CYP4F11 or CYP3A43 or CYP2F1 or CYP1A2 or CYP4F8 or CYP4F12 or CYP19A1 or CYP2S1 or CYP2B6 or CYP4Z1 or CYP2A7 or CYP4B1 or CYP4X1 or CYP1A1 or CYP2E1 or CYP3A4 or CYP3A5 or CYP2C8 or CYP2J2 or CYP2U1 or CYP1B1

80. HMR_1154, EC 1.14.14.1
   6,7-dihydro-5-oxo-LTB4 + H+ + NADPH <=> 6,7-dihydro-LTB4 + NADP+  (mitochondria)
   Genes: ENSPPAG00000005917 or CYP2A13 or CYP4F11 or CYP3A43 or CYP2F1 or CYP1A2 or CYP4F8 or CYP4F12 or CYP19A1 or CYP2S1 or CYP2B6 or CYP4Z1 or CYP2A7 or CYP4B1 or CYP4X1 or CYP2C19 or CYP1A1 or CYP2E1 or CYP3A4 or CYP3A5 or CYP2C8 or CYP2J2 or CYP2U1 or CYP1B1
   Evidence: PMID 9694844

81. HMR_1158, EC 6.2.1.3
   5-oxo-12(R)-hydroxy-eicosa-(8E,10E,14Z)-trienoyl-CoA + AMP + PPi <=> 6,7-dihydro-5-oxo-LTB4 + ATP + CoA  (mitochondria)
   Genes: ACSL5 or MEIKIN or ACSL3 or ACSBG2 or ACSL4 or ACSBG1 or ACSL1 or ACSL6 or SLC27A2
   Evidence: PMID 9784915

82. HMR_1151
   5-oxo-6-trans-LTB4 + H+ + NADPH <=> 6,7-dihydro-5-oxo-LTB4 + NADP+  (endoplasmic reticulum)
   Genes: ENSPPAG00000005917 or CYP2A13 or CYP4F11 or CYP3A43 or CYP2F1 or CYP1A2 or CYP4F8 or CYP4F12 or CYP19A1 or CYP2S1 or CYP2B6 or CYP4Z1 or CYP2A7 or CYP4B1 or CYP4X1 or CYP1A1 or CYP2E1 or CYP3A4 or CYP3A5 or CYP2C8 or CYP2J2 or CYP2U1 or CYP1B1

83. HMR_1155, EC 1.14.14.1
   6,7-dihydro-5-oxo-LTB4 + H+ + NADPH <=> 6,7-dihydro-LTB4 + NADP+  (endoplasmic reticulum)
   Genes: ENSPPAG00000005917 or CYP2A13 or CYP4F11 or CYP3A43 or CYP2F1 or CYP1A2 or CYP4F8 or CYP4F12 or CYP19A1 or CYP2S1 or CYP2B6 or CYP4Z1 or CYP2A7 or CYP4B1 or CYP4X1 or CYP2C19 or CYP1A1 or CYP2E1 or CYP3A4 or CYP3A5 or CYP2C8 or CYP2J2 or CYP2U1 or CYP1B1
   Evidence: PMID 9694844

84. HMR_1159, EC 6.2.1.3
   5-oxo-12(R)-hydroxy-eicosa-(8E,10E,14Z)-trienoyl-CoA + AMP + PPi <=> 6,7-dihydro-5-oxo-LTB4 + ATP + CoA  (endoplasmic reticulum)
   Genes: ACSL5 or MEIKIN or ACSL3 or ACSBG2 or ACSL4 or ACSBG1 or ACSL1 or ACSL6 or SLC27A2
   Evidence: PMID 9784915

85. HMR_1152
   5-oxo-6-trans-LTB4 + H+ + NADPH <=> 6,7-dihydro-5-oxo-LTB4 + NADP+  (peroxisome)
   Genes: ENSPPAG00000005917 or CYP2A13 or CYP4F11 or CYP3A43 or CYP2F1 or CYP1A2 or CYP4F8 or CYP4F12 or CYP19A1 or CYP2S1 or CYP2B6 or CYP4Z1 or CYP2A7 or CYP4B1 or CYP4X1 or CYP1A1 or CYP2E1 or CYP3A4 or CYP3A5 or CYP2C8 or CYP2J2 or CYP2U1 or CYP1B1